Pathway: Valine, leucine and isoleucine biosynthesis - Corynebacterium glyciniphilum
KEGG pathway cgy00290
Organism: Corynebacterium glyciniphilum (Prokaryotes > Bacteria > Actinomycetota > Corynebacterium)
The steps and any description are KEGG's general ones. This genome's genes are matched to them by orthology.
Class: Metabolism > Amino acid metabolism

Valine/isoleucine biosynthesis, pyruvate => valine / 2-oxobutanoate => isoleucine (module M00019, complete in this genome)
(1) Pyruvate => (S)-2-Acetolactate. (S)-2-Acetolactate + CO2 <=> 2 Pyruvate (R00226, EC 2.2.1.6). Catalysed by acetolactate synthase I/II/III large subunit: CGLY_01640, ilvB (CGLY_06980); acetolactate synthase I/III small subunit: ilvN (CGLY_06985).
(2) (S)-2-Acetolactate <=> 3-Hydroxy-3-methyl-2-oxobutanoic acid (R05071, EC 1.1.1.86). Catalysed by ketol-acid reductoisomerase: ilvC (CGLY_06990).
(3) 3-Hydroxy-3-methyl-2-oxobutanoic acid <=> (R)-2,3-Dihydroxy-3-methylbutanoate. (R)-2,3-Dihydroxy-3-methylbutanoate + NADP+ <=> 3-Hydroxy-3-methyl-2-oxobutanoic acid + NADPH + H+ (R04440, EC 1.1.1.86). Catalysed by ketol-acid reductoisomerase: ilvC.
- Alternative to steps 2-3: (S)-2-Acetolactate => (R)-2,3-Dihydroxy-3-methylbutanoate. (R)-2,3-Dihydroxy-3-methylbutanoate + NADP+ <=> (S)-2-Acetolactate + NADPH + H+ (R04439, EC 1.1.1.86). Catalysed by ketol-acid reductoisomerase: ilvC.
(4) (R)-2,3-Dihydroxy-3-methylbutanoate => 3-Methyl-2-oxobutanoic acid. (R)-2,3-Dihydroxy-3-methylbutanoate <=> 3-Methyl-2-oxobutanoic acid + H2O (R04441, EC 4.2.1.9). Catalysed by dihydroxy-acid dehydratase: ilvD1 (CGLY_05295), ilvD (CGLY_06965).
(5) 3-Methyl-2-oxobutanoic acid => L-Valine. L-Valine + 2-Oxoglutarate <=> 3-Methyl-2-oxobutanoic acid + L-Glutamate (R01214, EC 2.6.1.42). Catalysed by branched-chain amino acid aminotransferase: ilvE (CGLY_09905).
(6) New starting compound: 2-Oxobutanoate => (S)-2-Aceto-2-hydroxybutanoate. Pyruvate + 2-Oxobutanoate <=> (S)-2-Aceto-2-hydroxybutanoate + CO2 (R08648, EC 2.2.1.6). Catalysed by acetolactate synthase I/II/III large subunit: CGLY_01640, ilvB; acetolactate synthase I/III small subunit: ilvN.
(7) (S)-2-Aceto-2-hydroxybutanoate <=> (R)-3-Hydroxy-3-methyl-2-oxopentanoate (R05069, EC 1.1.1.86). Catalysed by ketol-acid reductoisomerase: ilvC.
(8) (R)-3-Hydroxy-3-methyl-2-oxopentanoate <=> (R)-2,3-Dihydroxy-3-methylpentanoate. (R)-2,3-Dihydroxy-3-methylpentanoate + NADP+ <=> (R)-3-Hydroxy-3-methyl-2-oxopentanoate + NADPH + H+ (R05068, EC 1.1.1.86). Catalysed by ketol-acid reductoisomerase: ilvC.
(9) (R)-2,3-Dihydroxy-3-methylpentanoate => (S)-3-Methyl-2-oxopentanoic acid. (R)-2,3-Dihydroxy-3-methylpentanoate <=> (S)-3-Methyl-2-oxopentanoic acid + H2O (R05070, EC 4.2.1.9). Catalysed by dihydroxy-acid dehydratase: ilvD1, ilvD.
(10) (S)-3-Methyl-2-oxopentanoic acid => L-Isoleucine. L-Isoleucine + 2-Oxoglutarate <=> (S)-3-Methyl-2-oxopentanoic acid + L-Glutamate (R02199, EC 2.6.1.42). Catalysed by branched-chain amino acid aminotransferase: ilvE.

Leucine biosynthesis, 2-oxoisovalerate => 2-oxoisocaproate (module M00432, complete in this genome)
(1) 3-Methyl-2-oxobutanoic acid + Acetyl-CoA => alpha-Isopropylmalate. alpha-Isopropylmalate + CoA <=> Acetyl-CoA + 3-Methyl-2-oxobutanoic acid + H2O (R01213, EC 2.3.3.13). Catalysed by 2-isopropylmalate synthase: leuA1 (CGLY_02580), leuA2 (CGLY_05855).
(2) alpha-Isopropylmalate <=> (2R,3S)-3-Isopropylmalate. alpha-Isopropylmalate <=> 2-Isopropylmaleate + H2O (R03968, EC 4.2.1.33). Catalysed by 3-isopropylmalate/(R)-2-methylmalate dehydratase large subunit: leuC (CGLY_07115); 3-isopropylmalate/(R)-2-methylmalate dehydratase small subunit: leuD (CGLY_07120). Then: (2R,3S)-3-Isopropylmalate <=> 2-Isopropylmaleate + H2O (R04001, EC 4.2.1.33). Catalysed by 3-isopropylmalate/(R)-2-methylmalate dehydratase large subunit: leuC; 3-isopropylmalate/(R)-2-methylmalate dehydratase small subunit: leuD.
(3) (2R,3S)-3-Isopropylmalate => 4-Methyl-2-oxopentanoate. (2R,3S)-3-Isopropylmalate + NAD+ <=> (2S)-2-Isopropyl-3-oxosuccinate + NADH + H+ (R04426, EC 1.1.1.85). Catalysed by 3-isopropylmalate dehydrogenase: leuB (CGLY_07025), CGLY_09390. Then: 4-Methyl-2-oxopentanoate + CO2 <=> (2S)-2-Isopropyl-3-oxosuccinate (R01652). Non-enzymatic.

Isoleucine biosynthesis, pyruvate => 2-oxobutanoate (module M00535, partly present)
(1) Pyruvate => (R)-2-Methylmalate. Reaction R07399. No gene is listed for this step.
(2) (R)-2-Methylmalate => 2-Methylmaleate. (R)-2-Methylmalate <=> 2-Methylmaleate + H2O (R03896, EC 4.2.1.35). Catalysed by 3-isopropylmalate/(R)-2-methylmalate dehydratase large subunit: leuC; 3-isopropylmalate/(R)-2-methylmalate dehydratase small subunit: leuD.
(3) 2-Methylmaleate => D-erythro-3-Methylmalate. 2-Methylmaleate + H2O <=> D-erythro-3-Methylmalate (R03898, EC 4.2.1.35). Catalysed by 3-isopropylmalate/(R)-2-methylmalate dehydratase large subunit: leuC; 3-isopropylmalate/(R)-2-methylmalate dehydratase small subunit: leuD.
(4) D-erythro-3-Methylmalate => 2-Oxobutanoate. 2-Oxobutanoate + CO2 + NADH + H+ <=> D-erythro-3-Methylmalate + NAD+ (R00994, EC 1.1.1.85). Catalysed by 3-isopropylmalate dehydrogenase: leuB, CGLY_09390.

Further reactions
- L-Threonine => 2-Oxobutanoate. L-Threonine <=> 2-Oxobutanoate + Ammonia (R00996, EC 4.3.1.19). Catalysed by threonine dehydratase: ilvA (CGLY_06825).
- 3-Methyl-2-oxobutanoic acid <=> L-Valine. L-Valine + Pyruvate <=> 3-Methyl-2-oxobutanoic acid + L-Alanine (R01215, EC 2.6.1.66). Catalysed by alanine-synthesizing transaminase: aspC (CGLY_08955), alaT (CGLY_14675).
- L-Leucine <=> 4-Methyl-2-oxopentanoate. L-Leucine + 2-Oxoglutarate <=> 4-Methyl-2-oxopentanoate + L-Glutamate (R01090, EC 2.6.1.42). Catalysed by branched-chain amino acid aminotransferase: ilvE.

Modules complete in this genome
- Valine/isoleucine biosynthesis, pyruvate => valine / 2-oxobutanoate => isoleucine (M00019)
- Isoleucine biosynthesis, threonine => 2-oxobutanoate => isoleucine (M00570)
- Leucine biosynthesis, 2-oxoisovalerate => 2-oxoisocaproate (M00432)
